# Pentose phosphate pathway - Anguilla anguilla (European eel)
KEGG pathway aang00030
Organism: Anguilla anguilla (European eel) (Eukaryotes > Animals > Fishes > other Teleostei)
Genes are placed on KEGG's reference pathway by orthology. The organism may not use every step.
Class: Metabolism > Carbohydrate metabolism

The pentose phosphate pathway is a process of glucose turnover that produces NADPH as reducing equivalents and pentoses as essential parts of nucleotides. There are two different phases in the pathway. One is irreversible oxidative phase in which glucose-6P is converted to ribulose-5P by oxidative decarboxylation, and NADPH is generated. The other is reversible non-oxidative phase in which phosphorylated sugars are interconverted to generate xylulose-5P, ribulose-5P, and ribose-5P. Phosphoribosyl pyrophosphate (PRPP) formed from ribose-5P is an activated compound used in the biosynthesis of histidine and purine/pyrimidine nucleotides. This pathway map also shows the Entner-Doudoroff pathway where 6-P-gluconate is dehydrated and then cleaved into pyruvate and glyceraldehyde-3P.

## Pentose phosphate pathway (Pentose phosphate cycle) (module M00004, complete in this genome)
(1) beta-D-Glucose 6-phosphate => D-Glucono-1,5-lactone 6-phosphate. beta-D-Glucose 6-phosphate + NADP+ <=> D-Glucono-1,5-lactone 6-phosphate + NADPH + H+ (R02736, EC 1.1.1.363, 1.1.1.49). Catalysed by glucose-6-phosphate 1-dehydrogenase: 118211240, 118207828; hexose-6-phosphate dehydrogenase: h6pd (118211715). Alternatively: beta-D-Glucose 6-phosphate + NAD+ <=> D-Glucono-1,5-lactone 6-phosphate + NADH + H+ (R10907, EC 1.1.1.363). Catalysed by glucose-6-phosphate 1-dehydrogenase: 118211240, 118207828.
(2) D-Glucono-1,5-lactone 6-phosphate => 6-Phospho-D-gluconate. D-Glucono-1,5-lactone 6-phosphate + H2O <=> 6-Phospho-D-gluconate (R02035, EC 3.1.1.31). Catalysed by 6-phosphogluconolactonase: pgls (118216543); hexose-6-phosphate dehydrogenase: h6pd.
(3) 6-Phospho-D-gluconate => D-Ribulose 5-phosphate. 6-Phospho-D-gluconate + NADP+ <=> D-Ribulose 5-phosphate + CO2 + NADPH + H+ (R01528, EC 1.1.1.44). Catalysed by 6-phosphogluconate dehydrogenase: pgd (118208681). Alternatively: 6-Phospho-D-gluconate + NAD+ <=> D-Ribulose 5-phosphate + CO2 + NADH + H+ (R10221, EC 1.1.1.343). Catalysed by 6-phosphogluconate dehydrogenase: pgd.
(4) D-Ribulose 5-phosphate <=> D-Xylulose 5-phosphate (R01529, EC 5.1.3.1). Catalysed by ribulose-phosphate 3-epimerase: rpe (118223094).
(5) From the product of step 3: D-Ribulose 5-phosphate <=> D-Ribose 5-phosphate. D-Ribose 5-phosphate <=> D-Ribulose 5-phosphate (R01056, EC 5.3.1.6). Catalysed by ribose 5-phosphate isomerase A: rpia (118228242).
(6) D-Ribose 5-phosphate + D-Xylulose 5-phosphate <=> Sedoheptulose 7-phosphate + D-Glyceraldehyde 3-phosphate. Sedoheptulose 7-phosphate + D-Glyceraldehyde 3-phosphate <=> D-Ribose 5-phosphate + D-Xylulose 5-phosphate (R01641, EC 2.2.1.1). Catalysed by transketolase: tktb (118211288), tkta (118207393), 118207752.
(7) Sedoheptulose 7-phosphate + D-Glyceraldehyde 3-phosphate <=> D-Erythrose 4-phosphate + D-Fructose 6-phosphate (R08575, EC 2.2.1.2). Catalysed by transaldolase: taldo1 (118228289).
(8) D-Erythrose 4-phosphate + D-Xylulose 5-phosphate <=> D-Fructose 6-phosphate + D-Glyceraldehyde 3-phosphate. D-Fructose 6-phosphate + D-Glyceraldehyde 3-phosphate <=> D-Erythrose 4-phosphate + D-Xylulose 5-phosphate (R01067, EC 2.2.1.1). Catalysed by transketolase: tktb, tkta, 118207752.
(9) D-Fructose 6-phosphate <=> alpha-D-Glucose 6-phosphate. alpha-D-Glucose 6-phosphate <=> D-Fructose 6-phosphate (R13199, EC 5.3.1.9). Catalysed by glucose-6-phosphate isomerase: gpib (118215499), 118227042.
(10) alpha-D-Glucose 6-phosphate <=> beta-D-Glucose 6-phosphate (R02739, EC 5.3.1.9). Catalysed by glucose-6-phosphate isomerase: gpib, 118227042.

## Further reactions
  D-Fructose 6-phosphate => D-Fructose 1,6-bisphosphate. ATP + D-Fructose 6-phosphate <=> ADP + D-Fructose 1,6-bisphosphate (R00756, EC 2.7.1.11). Catalysed by 6-phosphofructokinase 1: pfkmb (118210608), pfklb (118223602), pfkpa (118225609), 118207360, 118233367, 118214022.
  D-Fructose 1,6-bisphosphate <=> D-Glyceraldehyde 3-phosphate. D-Fructose 1,6-bisphosphate <=> Glycerone phosphate + D-Glyceraldehyde 3-phosphate (R01068, EC 4.1.2.13). Catalysed by fructose-bisphosphate aldolase, class I: aldocb (118236185), aldoaa (118216742), 118231951, aldoab (118220255), 118226683, aldoca (118209043).
  D-Ribose 5-phosphate <=> 5-Phospho-alpha-D-ribose 1-diphosphate. ATP + D-Ribose 5-phosphate <=> AMP + 5-Phospho-alpha-D-ribose 1-diphosphate (R01049, EC 2.7.6.1). Catalysed by ribose-phosphate pyrophosphokinase: prps1b (118223074), prps1a (118236016), 118214591.
  D-Fructose 1,6-bisphosphate => D-Fructose 6-phosphate. D-Fructose 1,6-bisphosphate + H2O <=> D-Fructose 6-phosphate + Orthophosphate (R00762, EC 3.1.3.11). Catalysed by fructose-1,6-bisphosphatase I: fbp1a (118206789), fbp2 (118206790), 118213176.
  alpha-D-Glucose 6-phosphate <=> beta-D-Fructose 6-phosphate (R02740, EC 5.3.1.9). Catalysed by glucose-6-phosphate isomerase: gpib, 118227042.
  D-Gluconic acid => 6-Phospho-D-gluconate. ATP + D-Gluconic acid <=> ADP + 6-Phospho-D-gluconate (R01737, EC 2.7.1.12). Catalysed by gluconokinase: 118237344.
  D-Glycerate => 2-Phospho-D-glycerate. D-Glycerate + ATP <=> 2-Phospho-D-glycerate + ADP (R08572, EC 2.7.1.165). Catalysed by glycerate 2-kinase: glyctk (118207843).
  D-Glucono-1,5-lactone => D-Gluconic acid. D-Glucono-1,5-lactone + H2O <=> D-Gluconic acid (R01519, EC 3.1.1.17). Catalysed by gluconolactonase: rgn (118214332).
  D-Ribose <=> D-Ribose 5-phosphate. ATP + D-Ribose <=> ADP + D-Ribose 5-phosphate (R01051, EC 2.7.1.15). Catalysed by ribokinase: rbks (118220484).
  alpha-D-Ribose 1-phosphate <=> D-Ribose 5-phosphate (R01057, EC 5.4.2.2, 5.4.2.7). Catalysed by phosphoglucomutase: 118230357, pgm1 (118226301); phosphoglucomutase / phosphopentomutase: pgm2 (118226794).
  Sedoheptulose => Sedoheptulose 7-phosphate. ATP + Sedoheptulose <=> ADP + Sedoheptulose 7-phosphate (R01844, EC 2.7.1.14). Catalysed by sedoheptulokinase: shpk (118234874).
  2-Deoxy-D-ribose 1-phosphate <=> 2-Deoxy-D-ribose 5-phosphate (R02749, EC 5.4.2.7). Catalysed by phosphoglucomutase / phosphopentomutase: pgm2.
  2-Deoxy-D-ribose 5-phosphate <=> D-Glyceraldehyde 3-phosphate. 2-Deoxy-D-ribose 5-phosphate <=> D-Glyceraldehyde 3-phosphate + Acetaldehyde (R01066, EC 4.1.2.4). Catalysed by deoxyribose-phosphate aldolase: dera (118218669).
  Deoxyribose <=> 2-Deoxy-D-ribose 5-phosphate. 2-Deoxy-D-ribose 5-phosphate + ADP <=> Deoxyribose + ATP (R02750, EC 2.7.1.15). Catalysed by ribokinase: rbks.

## Compounds on the reference map, across all species
Pyruvate; D-Glucose; D-Fructose 6-phosphate; D-Ribose 5-phosphate; D-Glyceraldehyde 3-phosphate; 5-Phospho-alpha-D-ribose 1-diphosphate; D-Ribose; 3-Phospho-D-glycerate; D-Glucono-1,5-lactone; D-Ribulose 5-phosphate; 2-Dehydro-3-deoxy-D-gluconate; beta-D-Glucose; D-Xylulose 5-phosphate; D-Gluconic acid; D-Glycerate; D-Erythrose 4-phosphate; 6-Phospho-D-gluconate; D-Fructose 1,6-bisphosphate; D-Glyceraldehyde; alpha-D-Ribose 1-phosphate; 2-Phospho-D-glycerate; alpha-D-Glucose 6-phosphate; 2-Deoxy-D-ribose 1-phosphate; 2-Deoxy-D-ribose 5-phosphate; D-Ribose 1,5-bisphosphate; beta-D-Glucose 6-phosphate; D-Ribulose 1,5-bisphosphate; 6-Phospho-2-dehydro-D-gluconate; D-Glucono-1,5-lactone 6-phosphate; Deoxyribose; Sedoheptulose; 2-Amino-2-deoxy-D-gluconate; 2-Dehydro-3-deoxy-6-phospho-D-gluconate; Sedoheptulose 7-phosphate; D-arabino-Hex-3-ulose 6-phosphate; 2-Keto-D-gluconic acid; D-Glucosaminate-6-phosphate

## Modules complete in this genome
  Pentose phosphate pathway (Pentose phosphate cycle) (M00004)
  PRPP biosynthesis, ribose-5P => PRPP (M00005)
  Pentose phosphate pathway, oxidative phase, glucose-6P => ribulose-5P (M00006)
  Pentose phosphate pathway, non-oxidative phase, fructose-6P => ribose-5P (M00007)

## Related pathways
  Glycolysis / Gluconeogenesis; Pentose and glucuronate interconversions; Galactose metabolism; Purine metabolism; Pyrimidine metabolism; Histidine metabolism; Glyoxylate and dicarboxylate metabolism; Vitamin B6 metabolism
